EMBL GEMs Rhodonellum psychrophilum GCM71 DSM 17998, a genome-scale metabolic model of Rhodonellum psychrophilum GCM71 DSM 17998: subsystems with one or two reactions
The model file names no subsystems; reactions are grouped by the subsystem or pathway that their identifiers have in BiGG, VMH, KEGG or MetaCyc, so a group may be only a fragment of its pathway.

1. 2 succinyl 6 hydroxy 2 4 cyclohexadiene 1 carboxylate synthase, EC 2.2.1.9, 2.5.1.64, 4.1.1.71
   2-Oxoglutarate + H+ + Isochorismate -> 2-Succinyl-6-hydroxy-2,4-cyclohexadiene-1-carboxylate + CO2 + Pyruvate  (cytosol)
   Genes: WP_019597278.1
Subsystem: Ubiquinone and other terpenoid-quinone biosynthesis

1. 4-Aminobutyraldehyde:NAD+ oxidoreductase, EC 1.2.1.3
   4-Aminobutanal + H2O + NADP+ -> 4-Aminobutanoate + 2 H+ + NADPH  (cytosol)
   Genes: WP_019597868.1
Subsystem: Urea cycle and metabolism of amino groups

1. Acetolactate decarboxylase, EC 4.1.1.5
   (S)-2-Acetolactate + H+ -> CO2 + R Acetoin  (cytosol)
Subsystem: Carbohydrate Metabolism

1. Acyl-CoA dehydrogenase (butanoyl-CoA), EC 1.3.99.2
   Crotonoyl-CoA + H+ + NADH -> Butanoyl-CoA + NAD+  (cytosol)
   Genes: WP_019595930.1 or WP_019595985.1 or WP_026333512.1
2. Acyl-CoA dehydrogenase (hexanoyl-CoA), EC 1.3.1.44
   H+ + Trans-Hex-2-enoyl-CoA + NADH -> Hexanoyl-CoA (n-C6:0CoA) + NAD+  (cytosol)
   Genes: WP_019595985.1 or WP_026333512.1
Subsystem: Fatty Acid Degradation

1. Acylphosphatase (2), EC 3.6.1.7
   Acetyl phosphate + H2O -> Acetate + H+ + Phosphate  (cytosol)
   Genes: WP_019596004.1
Subsystem: Pyruvate Met

1. Deoxycytidine kinase, EC 2.7.1.145, 2.7.1.213, 2.7.1.74
   ATP + Deoxycytidine -> ADP + DCMP + H+  (cytosol)
   Genes: WP_019600272.1
2. Uricase, EC 1.7.3.3
   2 H2O + O2 + Urate -> Allantoin + CO2 + Hydrogen peroxide  (cytosol)
Subsystem: Nucleotides and nucleic acids

1. Adenylate kinase (d form)
   DAMP + DATP <-> 2 DADP  (cytosol)
   Genes: WP_019596790.1
2. Sulfate adenylyltransferase, EC 2.7.7.4
   ATP + H+ + Sulfate -> Adenosine 5'-phosphosulfate + Diphosphate  (cytosol)
   Genes: WP_019600560.1 and WP_026333908.1
Subsystem: Nucleotides

1. Phosphoribosylaminoimidazole carboxylase, EC 4.1.1.21
   5-amino-1-(5-phospho-D-ribosyl)imidazole + CO2 <-> 5-amino-1-(5-phospho-D-ribosyl)imidazole-4-carboxylate + H+  (cytosol)
   Genes: WP_019596431.1 and WP_019596432.1
Subsystem: IMP Biosynthesis

1. Alcohol dehydrogenase  glycerol  NADP, EC 1.1.1.72
   D-Glyceraldehyde + H+ + NADPH -> Glycerol + NADP+  (cytosol)
   Genes: WP_019599570.1
2. D-Glyceraldehyde dehydrogenase, EC 1.2.1.3
   D-Glyceraldehyde + H2O + NAD+ -> (R)-Glycerate + 2 H+ + NADH  (cytosol)
   Genes: WP_019596530.1 or WP_019597868.1 or WP_026333502.1
Subsystem: Glycerolipid metabolism

1. Peroxidase (multiple substrates), EC 1.11.1.7
   Hydrogen peroxide + Methanol -> Formaldehyde + 2 H2O  (cytosol)
   Genes: WP_031327273.1
2. Aldehyde dehydrogenase  formaldehyde  NAD, EC 1.2.1.46
   Formaldehyde + H2O + NAD+ -> Formate + 2 H+ + NADH  (cytosol)
   Genes: WP_019596530.1 or WP_019597669.1 or WP_026333502.1
Subsystem: Redox Metabolism

1. Amylose hydrolysis by alpha-1,4-amylase
   199 H2O + Amylose (n=300 repeat units, alpha-1,4-glc) -> 100 D-Glucose + 100 Maltose  (extracellular space)
   Genes: WP_026333543.1
Subsystem: Starch metabolism

1. Anthranilate synthase 2, EC 4.1.3.27
   Chorismate + Ammonium -> Anthranilate + H+ + H2O + Pyruvate  (cytosol)
   Genes: WP_019597730.1 and WP_019597731.1
Subsystem: Phenylalanine, tyrosine and tryptophan biosynthesis

1. Arginase, EC 3.5.3.1
   L-Arginine + H2O -> Ornithine + Urea  (cytosol)
   Genes: WP_022582340.1
Subsystem: Urea cycle/amino group metabolism

1. Betaine-aldehyde dehydrogenase, EC 1.2.1.8
   Betaine aldehyde + H2O + NAD+ -> Glycine betaine + 2 H+ + NADH  (cytosol)
   Genes: WP_026333502.1
2. Glycine-cleavage complex, EC 1.4.4.2
   Glycine + H+ + Lipoylprotein -> CO2 + S Aminomethyldihydrolipoylprotein  (cytosol)
Subsystem: Glycine, serine and threonine metabolism

1. Betaine-aldehyde dehydrogenase, EC 1.2.1.8
   Betaine aldehyde + H2O + NADP+ -> Glycine betaine + 2 H+ + NADPH  (cytosol)
   Genes: WP_026333502.1
2. CHOLINE-SULFATASE-RXN, EC 3.1.6.6
   H2O + Choline sulfate -> Choline + H+ + Sulfate  (cytosol)
   Genes: WP_019600481.1
Subsystem: Alternate Carbon and Nitrogen source, Amines and Polyamines Metabolism

1. Cellobiose phosphorylase, EC 2.4.1.20
   Phosphate + Cellobiose <-> D-Glucose 1-phosphate + D-Glucose  (cytosol)
   Genes: WP_019597602.1
Subsystem: Cellulose Metabolism

1. Choline sulfate ABC transporter
   ATP [cytosol] + H2O [cytosol] + Choline sulfate [periplasm] -> ADP [cytosol] + H+ [cytosol] + Phosphate [cytosol] + Choline sulfate [cytosol]
Subsystem: Transport, ABC system

1. Menaquinol oxidase  71 protons
   2 H+ [cytosol] + 0.5 O2 [cytosol] + Menaquinol 7 [cytosol] -> H2O [cytosol] + 2 H+ [extracellular space] + Menaquinone 7 [cytosol]
   Genes: WP_019600373.1 and WP_019600374.1
Subsystem: Membrane bioenergetics

1. Deoxyadenosine kinase, EC 2.7.1.76
   ATP + Deoxyadenosine -> ADP + DAMP + H+  (cytosol)
   Genes: WP_019600272.1
Subsystem: Purine metabolism

1. Dihydrodipicolinate reductase (NADH) reversible, EC 1.3.1.26
   2,3-Dihydrodipicolinate + H+ + NADH <-> NAD+ + 2,3,4,5-Tetrahydrodipicolinate  (cytosol)
   Genes: WP_019597760.1
Subsystem: Lysine biosynthesis

1. Dihydroneopterin aldolase
   Dihydroneopterin -> Glycolaldehyde + 2 Amino 4 hydroxy 6 hydroxymethyl 7 8 dihydropteridine  (cytosol)
   Genes: WP_019599268.1 or WP_019600669.1
2. Dihydropteroate synthase
   4-Aminobenzoate + 2 Amino 4 hydroxy 6 hydroxymethyl 7 8 dihydropteridine -> Dihydropteroate + H2O  (cytosol)
   Genes: WP_019599190.1
Subsystem: Folate biosynthesis

1. DHORD3, EC 1.3.3.1
   (S)-Dihydroorotate + Menaquinone 6 <-> Orotate + Menaquinol 6  (cytosol)
   Genes: WP_019596299.1
Subsystem: UTP/CTP de novo Synthesis

1. Dihydropyrimidinase (5,6-dihydrouracil), EC 3.5.2.2
   5,6-dihydrouracil + H2O -> H+ + N-Carbamoyl-beta-alanine  (cytosol)
2. B-ureidopropionase, EC 3.5.1.6
   2 H+ + H2O + N-Carbamoyl-beta-alanine -> Beta-Alanine + CO2 + Ammonium  (cytosol)
   Genes: WP_019598589.1
Subsystem: Pyrimidine catabolism

1. Fatty acid  CoA ligase  hexadecanoate, EC 6.2.1.3
   ATP + CoA + Hexadecanoate (n-C16:0) -> AMP + Palmitoyl-CoA (n-C16:0CoA) + Diphosphate  (cytosol)
   Genes: WP_019595934.1
Subsystem: Fatty acid activation

1. GADktpp, EC 1.1.99.3
   FAD [cytosol] + D-Gluconate [periplasm] <-> FADH2 [cytosol] + 2-Dehydro-D-gluconate [periplasm]
   Genes: WP_019598067.1 and WP_019600294.1
Subsystem: Glycolysis

1. Galactose 1 phosphate uridylyltransferase, EC 2.7.7.64
   Alpha-D-Galactose 1-phosphate + H+ + UTP <-> Diphosphate + UDPgalactose  (cytosol)
Subsystem: Galactose metabolism

1. Glycine cleavage complex, EC 2.1.2.10
   5,6,7,8-Tetrahydrofolate + S Aminomethyldihydrolipoylprotein -> 5,10-Methylenetetrahydrofolate + Ammonium + Dihydrolipolprotein  (cytosol)
   Genes: WP_019599041.1 or (WP_019597912.1 and WP_019599041.1)
Subsystem: One carbon pool by folate

1. Glucan hydrolysis by beta-1,4- and beta-1,3 glucosidase
   3 H2O + Beta-1,3/1,4-glucan (Barley, n=4, Glc beta1->3,4 Glc) -> 4 D-Glucose  (cytosol)
   Genes: WP_019598986.1 or WP_019600652.1
2. Glucan hydrolysis by beta-1,4- and beta-1,3 glucosidase
   5 H2O + Beta-1,3/1,4-glucan (Barley, n=6, Glc beta1->3,4 Glc) -> 6 D-Glucose  (cytosol)
   Genes: WP_019598986.1 or WP_019600652.1
Subsystem: Glucan Metabolism

1. 4-aminobutyrate/glutamate antiport
   4-Aminobutanoate [cytosol] + L-Glutamate [extracellular space] <-> L-Glutamate [cytosol] + 4-Aminobutanoate [extracellular space]
Subsystem: Putative Transporters

1. Glycine oxidase, EC 1.4.3.19, 1.4.3.3
   Glycine + H2O + O2 -> Glyoxylate + Hydrogen peroxide + Ammonium  (cytosol)
   Genes: WP_019599641.1
2. Glyoxylate oxidase
   Glyoxylate + H2O + NAD+ -> 2 H+ + NADH + Oxalate  (cytosol)
   Genes: WP_019596530.1 or WP_019597868.1 or WP_026333502.1
Subsystem: Glyoxylate and dicarboxylate metabolism

1. Glycogen hydrolysis by samylases
   1124 H2O + Glycogen (n=1500 repeat units) (glc alpha 1,4/6 glc) -> 750 D-Glucose + 375 Maltose  (extracellular space)
   Genes: WP_026333543.1
Subsystem: Glycogen Metabolism

1. Glutathione peridoxase, EC 1.11.1.9
   2 Reduced glutathione + Hydrogen peroxide -> Oxidized glutathione + 2 H2O  (cytosol)
   Genes: WP_019596965.1 or WP_019597298.1
2. 5-Oxoproline amidohydrolase (ATP-hydrolysing) (ir), EC 3.5.2.9
   ATP + 2 H2O + 5-Oxoproline -> ADP + L-Glutamate + H+ + Phosphate  (cytosol)
Subsystem: Glutathione metabolism

1. Isocitrate dehydrogenase (NAD), EC 1.1.1.41
   Isocitrate + NAD+ <-> 2-Oxoglutarate + CO2 + NADH  (cytosol)
   Genes: WP_019598604.1
Subsystem: Citrate cycle (TCA cycle)

1. B-ketoacyl synthetase (palmitate, n-C16:0), EC 2.3.1.85
   Acetyl-CoA + 20 H+ + 7 Malonyl-CoA + 14 NADPH -> 7 CO2 + 8 CoA + 6 H2O + Hexadecanoate (n-C16:0) + 14 NADP+  (cytosol)
   Genes: WP_019599531.1 and WP_019600036.1
Subsystem: Fatty acid elongation

1. Potassium transport out via proton antiport
   Potassium [cytosol] + H+ [extracellular space] -> H+ [cytosol] + Potassium [extracellular space]
   Genes: WP_019598498.1 or WP_019598499.1 or WP_019598500.1 or WP_019598501.1 or WP_019598503.1 or WP_019598504.1
Subsystem: Channel-type facilitator

1. LDH D1
   D-Lactate + Menaquinone 6 -> Pyruvate + Menaquinol 6  (cytosol)
   Genes: WP_019598905.1
Subsystem: Respiratory chain

1. Laminarinase (extracellular)
   14 H2O + Laminarin (n=30 repeat units, beta -1,3 glc) -> 15 Laminaribiose  (extracellular space)
   Genes: WP_019598986.1
Subsystem: Laminarine Metabolism

1. 2C-methyl-D-erythritol 2,4 cyclodiphosphate dehydratase
   2-C-methyl-D-erythritol 2,4-cyclodiphosphate + NADPH -> 1-hydroxy-2-methyl-2-(E)-butenyl 4-diphosphate + H2O + NADP+  (cytosol)
   Genes: WP_019599168.1
Subsystem: Terpenoid backbone biosynthesis

1. NAPRTase, EC 2.4.2.11
   H+ + Nicotinate + 5-Phospho-alpha-D-ribose 1-diphosphate -> Nicotinate D-ribonucleotide + Diphosphate  (cytosol)
   Genes: WP_019598460.1
Subsystem: Nicotinate and nicotinamide metabolism

1. Ammomnium proton dissociation
   H+ + Ammonia <-> Ammonium  (cytosol)
   Genes: none (spontaneous)
Subsystem: Other

1. Nucleoside-triphosphatase (ATP), EC 3.6.4.9
   ATP + H2O -> ADP + H+ + Phosphate  (cytosol)
   Genes: WP_019596754.1 or WP_019597551.1 or WP_019597947.1
2. ATP maintenance requirement, EC 3.6.1.15, 3.6.1.3, 3.6.1.5
   ATP + H2O -> ADP + H+ + Phosphate  (cytosol)
   Genes: none (spontaneous)
Subsystem: Biomass and maintenance functions

1. NTRARz
   Nitrate + Reduced thioredoxin -> H2O + Nitrite + Oxidized thioredoxin  (cytosol)
   Genes: WP_019596752.1
Subsystem: Nitrite metabolism

1. Phenylacetic acid transport via outer membrane porin
   Phenylacetic acid [extracellular space] <-> Phenylacetic acid [periplasm]
   Genes: WP_019596498.1
Subsystem: Aromatic Acid Breakdown

1. Pyruvate dehydrogenase (lipoamide), EC 1.2.4.1
   H+ + Pyruvate + Lipoamide -> CO2 + S-Acetyldihydrolipoamide  (cytosol)
   Genes: WP_019599890.1
2. Pyruvate dehydrogenase (dihydrolipoamide) reversible, EC 2.3.1.12
   CoA + S-Acetyldihydrolipoamide <-> Acetyl-CoA + Dihydrolipoamide  (cytosol)
Subsystem: Gluconeogenesis

1. Propionyl-CoA carboxylase, EC 6.4.1.3
   ATP + Bicarbonate + Propanoyl-CoA -> ADP + H+ + (S)-Methylmalonyl-CoA + Phosphate  (cytosol)
   Genes: WP_019597591.1
Subsystem: Propanoate metabolism

1. Polyphosphate kinase
   ATP + Diphosphate -> ADP + Inorganic triphosphate  (cytosol)
   Genes: WP_019597118.1 or WP_019598728.1
2. Polyphosphate kinase
   ATP + Phosphate -> ADP + Diphosphate  (cytosol)
   Genes: WP_019597118.1 or WP_019598728.1
Subsystem: Respiration

1. Pyridoxine oxidase, EC 1.4.3.5
   O2 + Pyridoxine -> Hydrogen peroxide + Pyridoxal  (cytosol)
   Genes: WP_019600251.1 or WP_019600470.1
Subsystem: Vitamin B6 metabolism

1. Pyridoxal oxidase, EC 1.4.3.5
   2 Hydrogen peroxide + Pyridoxamine -> 2 H2O + Ammonium + 0.5 O2 + Pyridoxal  (cytosol)
   Genes: WP_019600251.1
Subsystem: Pyridoxine Metabolism

1. Raffinose hydrolase, EC 3.2.1.26
   H2O + Raffinose -> D-Fructose + Melibiose  (periplasm)
Subsystem: Alternate Carbon source

1. D sorbitol transport in via proton symport
   H+ [extracellular space] + D-Sorbitol [extracellular space] -> H+ [cytosol] + D-Sorbitol [cytosol]
Subsystem: Secondary transporters

1. Sucrose phosphate synthase, EC 2.4.1.14
   D-Fructose 6-phosphate + UDPglucose -> H+ + Sucrose 6-phosphate + UDP  (cytosol)
   Genes: WP_019599117.1
Subsystem: Glycogen and sucrose metabolism

1. Succinyl-coA reductase (NADPH), EC 1.2.1.76
   H+ + NADPH + Succinyl-CoA <-> CoA + NADP+ + Succinic semialdehyde  (cytosol)
   Genes: WP_019598452.1
Subsystem: Oxidoreduction of electron transfer metabolites

1. Succinate transport via ABC system
   ATP [cytosol] + H2O [cytosol] + Succinate [extracellular space] -> ADP [cytosol] + H+ [cytosol] + Phosphate [cytosol] + Succinate [cytosol]
   Genes: WP_019598382.1
Subsystem: SUCC transport

1. DTDP-4-dehydrorhamnose reductase, EC 1.1.1.133
   DTDP-L-rhamnose + NADP+ <-> DTDP-4-dehydro-6-deoxy-L-mannose + H+ + NADPH  (cytosol)
   Genes: WP_019599460.1
Subsystem: Lipopolysaccharide biosynthesis

1. Hydrogen peroxide reductase (thioredoxin), EC 1.11.1.16
   Hydrogen peroxide + Reduced thioredoxin -> 2 H2O + Oxidized thioredoxin  (cytosol)
   Genes: WP_019596828.1 and WP_019600085.1
Subsystem: Cofactor and Prosthetic Group Metabolism

1. Tryptophan transaminase, EC 2.6.1.27
   2-Oxoglutarate + L-Tryptophan <-> L-Glutamate + Indolepyruvate  (cytosol)
   Genes: WP_019599830.1
Subsystem: Tryptophan metabolism